MapMan bin: Carbohydrate metabolism > sucrose metabolism > degradation > hexokinase
Species: Chenopodium quinoa
Database: MapMan bin assignment (MapMan store resource 546)
Identifier: 3.1.4.3
Parent bin: Carbohydrate metabolism > sucrose metabolism > degradation

Genes assigned to this bin (11):
- aur62000163-ra
- aur62010888-ra
- aur62021400-ra
- aur62022219-ra
- aur62022220-ra
- aur62022221-ra
- aur62031933-ra
- aur62031934-ra
- aur62033832-ra
- aur62035751-ra
- aur62039848-ra
